# Cytoskeleton organisation > plastid movement > accessory motility factor (KAC)

Organism: Solanum lycopersicum
Source: MapMan bin assignment (MapMan store resource 539)

Genes assigned to this bin (1):
- Solyc11g010560

Identifier: 20.5.2
Parent bin: Cytoskeleton organisation > plastid movement
